D-glycero-D-manno-heptose 7-phosphate biosynthesis in Mucilaginibacter limnophilus

Class: Carbohydrate biosynthesis. Proteins placed by automatic annotation (unreviewed entries).

Sub-pathway: D-glycero-alpha-D-manno-heptose 7-phosphate and D-glycero-beta-D-manno-heptose 7-phosphate from sedoheptulose 7-phosphate
Step 1 of 1: D-sedoheptulose-7-phosphate isomerase (EC 5.3.1.28). Genes: gmhA (EOD41_18495, A0A437MKE5)
  2 D-sedoheptulose 7-phosphate = D-glycero-alpha-D-manno-heptose 7-phosphate + D-glycero-beta-D-manno-heptose 7-phosphate [RHEA:27489]
